A KEGG organism pathway
Organism: Acidovorax ebreus (Prokaryotes > Bacteria > Betaproteobacteria > Diaphorobacter)
The steps and any description are KEGG's general ones. This genome's genes are matched to them by orthology.

Reaction sequence 1:
Step 1: Palmitoyl-CoA => trans-Hexadec-2-enoyl-CoA. Palmitoyl-CoA + FAD <=> trans-Hexadec-2-enoyl-CoA + FADH2 (R01279, EC 1.3.8.7, 1.3.8.8). Catalysed by acyl-CoA dehydrogenase: Dtpsy_0078, Dtpsy_0224, Dtpsy_1945, Dtpsy_0136; long-chain-acyl-CoA dehydrogenase: Dtpsy_0120.
Step 2: trans-Hexadec-2-enoyl-CoA <=> (S)-3-Hydroxyhexadecanoyl-CoA. (S)-3-Hydroxyhexadecanoyl-CoA <=> trans-Hexadec-2-enoyl-CoA + H2O (R04738, EC 4.2.1.17). Catalysed by enoyl-CoA hydratase: Dtpsy_2933.
Step 3: (S)-3-Hydroxyhexadecanoyl-CoA <=> 3-Oxopalmitoyl-CoA. (S)-3-Hydroxyhexadecanoyl-CoA + NAD+ <=> 3-Oxopalmitoyl-CoA + NADH + H+ (R04737, EC 1.1.1.35). Catalysed by 3-hydroxyacyl-CoA dehydrogenase: Dtpsy_2020, Dtpsy_3020, Dtpsy_0573.
Step 4: 3-Oxopalmitoyl-CoA <=> Tetradecanoyl-CoA + Acetyl-CoA. Tetradecanoyl-CoA + Acetyl-CoA <=> CoA + 3-Oxopalmitoyl-CoA (R03991, EC 2.3.1.16). Catalysed by acetyl-CoA acyltransferase: Dtpsy_0574, Dtpsy_0122.
Step 5: Tetradecanoyl-CoA => trans-Tetradec-2-enoyl-CoA. Tetradecanoyl-CoA + FAD <=> trans-Tetradec-2-enoyl-CoA + FADH2 (R03990, EC 1.3.8.7, 1.3.8.8). Catalysed by acyl-CoA dehydrogenase: Dtpsy_0078, Dtpsy_0224, Dtpsy_1945, Dtpsy_0136; long-chain-acyl-CoA dehydrogenase: Dtpsy_0120.
Step 6: trans-Tetradec-2-enoyl-CoA <=> (S)-3-Hydroxytetradecanoyl-CoA. (S)-3-Hydroxytetradecanoyl-CoA <=> trans-Tetradec-2-enoyl-CoA + H2O (R04740, EC 4.2.1.17). Catalysed by enoyl-CoA hydratase: Dtpsy_2933.
Step 7: (S)-3-Hydroxytetradecanoyl-CoA <=> 3-Oxotetradecanoyl-CoA. (S)-3-Hydroxytetradecanoyl-CoA + NAD+ <=> 3-Oxotetradecanoyl-CoA + NADH (R04739, EC 1.1.1.35). Catalysed by 3-hydroxyacyl-CoA dehydrogenase: Dtpsy_2020, Dtpsy_3020, Dtpsy_0573.
Step 8: 3-Oxotetradecanoyl-CoA <=> Lauroyl-CoA + Acetyl-CoA. Lauroyl-CoA + Acetyl-CoA <=> CoA + 3-Oxotetradecanoyl-CoA (R03858, EC 2.3.1.16). Catalysed by acetyl-CoA acyltransferase: Dtpsy_0574, Dtpsy_0122.
Step 9: Lauroyl-CoA => 2-trans-Dodecenoyl-CoA. Lauroyl-CoA + FAD <=> 2-trans-Dodecenoyl-CoA + FADH2 (R03857, EC 1.3.8.7, 1.3.8.8). Catalysed by acyl-CoA dehydrogenase: Dtpsy_0078, Dtpsy_0224, Dtpsy_1945, Dtpsy_0136; long-chain-acyl-CoA dehydrogenase: Dtpsy_0120.
Step 10: 2-trans-Dodecenoyl-CoA <=> (S)-3-Hydroxydodecanoyl-CoA. (S)-3-Hydroxydodecanoyl-CoA <=> 2-trans-Dodecenoyl-CoA + H2O (R04170, EC 4.2.1.17). Catalysed by enoyl-CoA hydratase: Dtpsy_2933.
Step 11: (S)-3-Hydroxydodecanoyl-CoA <=> 3-Oxododecanoyl-CoA. (S)-3-Hydroxydodecanoyl-CoA + NAD+ <=> 3-Oxododecanoyl-CoA + NADH + H+ (R04741, EC 1.1.1.35). Catalysed by 3-hydroxyacyl-CoA dehydrogenase: Dtpsy_2020, Dtpsy_3020, Dtpsy_0573.
Step 12: 3-Oxododecanoyl-CoA <=> Decanoyl-CoA + Acetyl-CoA. Decanoyl-CoA + Acetyl-CoA <=> CoA + 3-Oxododecanoyl-CoA (R04742, EC 2.3.1.16). Catalysed by acetyl-CoA acyltransferase: Dtpsy_0574, Dtpsy_0122.
Step 13: Decanoyl-CoA => trans-Dec-2-enoyl-CoA. Decanoyl-CoA + FAD <=> trans-Dec-2-enoyl-CoA + FADH2 (R04754, EC 1.3.8.7, 1.3.8.8). Catalysed by acyl-CoA dehydrogenase: Dtpsy_0078, Dtpsy_0224, Dtpsy_1945, Dtpsy_0136; long-chain-acyl-CoA dehydrogenase: Dtpsy_0120.
Step 14: trans-Dec-2-enoyl-CoA <=> (S)-Hydroxydecanoyl-CoA. (S)-Hydroxydecanoyl-CoA <=> trans-Dec-2-enoyl-CoA + H2O (R04744, EC 4.2.1.17). Catalysed by enoyl-CoA hydratase: Dtpsy_2933.
Step 15: (S)-Hydroxydecanoyl-CoA <=> 3-Oxodecanoyl-CoA. (S)-Hydroxydecanoyl-CoA + NAD+ <=> 3-Oxodecanoyl-CoA + NADH + H+ (R04743, EC 1.1.1.35). Catalysed by 3-hydroxyacyl-CoA dehydrogenase: Dtpsy_2020, Dtpsy_3020, Dtpsy_0573.
Step 16: 3-Oxodecanoyl-CoA <=> Octanoyl-CoA + Acetyl-CoA. Octanoyl-CoA + Acetyl-CoA <=> CoA + 3-Oxodecanoyl-CoA (R03778, EC 2.3.1.16). Catalysed by acetyl-CoA acyltransferase: Dtpsy_0574, Dtpsy_0122.
Step 17: Octanoyl-CoA => trans-Oct-2-enoyl-CoA. Octanoyl-CoA + FAD <=> trans-Oct-2-enoyl-CoA + FADH2 (R03777, EC 1.3.8.7, 1.3.8.8). Catalysed by acyl-CoA dehydrogenase: Dtpsy_0078, Dtpsy_0224, Dtpsy_1945, Dtpsy_0136; long-chain-acyl-CoA dehydrogenase: Dtpsy_0120.
Step 18: trans-Oct-2-enoyl-CoA <=> (S)-3-Hydroxyoctanoyl-CoA. (S)-3-Hydroxyoctanoyl-CoA <=> trans-Oct-2-enoyl-CoA + H2O (R04746, EC 4.2.1.17). Catalysed by enoyl-CoA hydratase: Dtpsy_2933.
Step 19: (S)-3-Hydroxyoctanoyl-CoA <=> 3-Oxooctanoyl-CoA. (S)-3-Hydroxyoctanoyl-CoA + NAD+ <=> 3-Oxooctanoyl-CoA + NADH + H+ (R04745, EC 1.1.1.35). Catalysed by 3-hydroxyacyl-CoA dehydrogenase: Dtpsy_2020, Dtpsy_3020, Dtpsy_0573.
Step 20: 3-Oxooctanoyl-CoA <=> Hexanoyl-CoA + Acetyl-CoA. Hexanoyl-CoA + Acetyl-CoA <=> CoA + 3-Oxooctanoyl-CoA (R04747, EC 2.3.1.16). Catalysed by acetyl-CoA acyltransferase: Dtpsy_0574, Dtpsy_0122.
Step 21: Hexanoyl-CoA => trans-Hex-2-enoyl-CoA. Hexanoyl-CoA + FAD <=> trans-Hex-2-enoyl-CoA + FADH2 (R04751, EC 1.3.8.1, 1.3.8.7, 1.3.8.8). Catalysed by butyryl-CoA dehydrogenase: Dtpsy_3052; acyl-CoA dehydrogenase: Dtpsy_0078, Dtpsy_0224, Dtpsy_1945, Dtpsy_0136; long-chain-acyl-CoA dehydrogenase: Dtpsy_0120.
Step 22: trans-Hex-2-enoyl-CoA <=> (S)-Hydroxyhexanoyl-CoA. (S)-Hydroxyhexanoyl-CoA <=> trans-Hex-2-enoyl-CoA + H2O (R04749, EC 4.2.1.17). Catalysed by enoyl-CoA hydratase: Dtpsy_2933.
Step 23: (S)-Hydroxyhexanoyl-CoA <=> 3-Oxohexanoyl-CoA. (S)-Hydroxyhexanoyl-CoA + NAD+ <=> 3-Oxohexanoyl-CoA + NADH + H+ (R04748, EC 1.1.1.35). Catalysed by 3-hydroxyacyl-CoA dehydrogenase: Dtpsy_2020, Dtpsy_3020, Dtpsy_0573.
Step 24: 3-Oxohexanoyl-CoA <=> Butanoyl-CoA + Acetyl-CoA. Acetyl-CoA + Butanoyl-CoA <=> CoA + 3-Oxohexanoyl-CoA (R01177, EC 2.3.1.16, 2.3.1.9). Catalysed by acetyl-CoA C-acetyltransferase: Dtpsy_0032, Dtpsy_0142, Dtpsy_1682, Dtpsy_1734, Dtpsy_1542, Dtpsy_3054, Dtpsy_2019, Dtpsy_3019; acetyl-CoA acyltransferase: Dtpsy_0574, Dtpsy_0122.
Step 25: Butanoyl-CoA => Crotonoyl-CoA. Butanoyl-CoA + FAD <=> FADH2 + Crotonoyl-CoA (R01175, EC 1.3.8.1, 1.3.8.7). Catalysed by butyryl-CoA dehydrogenase: Dtpsy_3052; acyl-CoA dehydrogenase: Dtpsy_0078, Dtpsy_0224, Dtpsy_1945, Dtpsy_0136.
Step 26: Crotonoyl-CoA <=> (S)-3-Hydroxybutanoyl-CoA. (S)-3-Hydroxybutanoyl-CoA <=> Crotonoyl-CoA + H2O (R03026, EC 4.2.1.17). Catalysed by enoyl-CoA hydratase: Dtpsy_2933.
Step 27: (S)-3-Hydroxybutanoyl-CoA <=> Acetoacetyl-CoA. (S)-3-Hydroxybutanoyl-CoA + NAD+ <=> Acetoacetyl-CoA + NADH + H+ (R01975, EC 1.1.1.35). Catalysed by 3-hydroxyacyl-CoA dehydrogenase: Dtpsy_2020, Dtpsy_3020, Dtpsy_0573.
Step 28: Acetoacetyl-CoA <=> Acetyl-CoA. 2 Acetyl-CoA <=> CoA + Acetoacetyl-CoA (R00238, EC 2.3.1.16, 2.3.1.9). Catalysed by acetyl-CoA C-acetyltransferase: Dtpsy_0032, Dtpsy_0142, Dtpsy_1682, Dtpsy_1734, Dtpsy_1542, Dtpsy_3054, Dtpsy_2019, Dtpsy_3019; acetyl-CoA acyltransferase: Dtpsy_0574, Dtpsy_0122.

Further reactions:
  Hexadecanoic acid <=> Palmitoyl-CoA. ATP + Hexadecanoic acid + CoA <=> AMP + Palmitoyl-CoA + Diphosphate (R01280, EC 6.2.1.3). Catalysed by long-chain-fatty-acid---CoA ligase: Dtpsy_0461, Dtpsy_1847, Dtpsy_3299, Dtpsy_0532, Dtpsy_0121, Dtpsy_1541.
  Glutaryl-CoA => Crotonoyl-CoA. Glutaryl-CoA + FAD <=> FADH2 + Crotonoyl-CoA + CO2 (R02487, EC 1.3.8.6). Catalysed by glutaryl-CoA dehydrogenase: Dtpsy_2407.
  Primary alcohol <=> Aldehyde. Primary alcohol + NAD+ <=> Aldehyde + NADH + H+ (R00623, EC 1.1.1.1). Catalysed by S-(hydroxymethyl)glutathione dehydrogenase / alcohol dehydrogenase: Dtpsy_2290; alcohol dehydrogenase, propanol-preferring: Dtpsy_1693.
  Aldehyde <=> Fatty acid. Aldehyde + NAD+ + H2O <=> Fatty acid + NADH + H+ (R00631, EC 1.2.1.3). Catalysed by aldehyde dehydrogenase (NAD+): Dtpsy_1966.

Compounds on the reference map, across all species:
CoA; Acetyl-CoA; Aldehyde; Butanoyl-CoA; Palmitoyl-CoA; Fatty acid; Primary alcohol; Acyl-carrier protein; Hexadecanoic acid; Acetoacetyl-CoA; Reduced rubredoxin; Oxidized rubredoxin; Glutarate; Hexadecanal; Glutaryl-CoA; Long-chain fatty acid; 1-Hexadecanol; Crotonoyl-CoA; (S)-3-Hydroxybutanoyl-CoA; Alkane; Lauroyl-CoA; Octanoyl-CoA; Tetradecanoyl-CoA; L-Palmitoylcarnitine; 2-trans-Dodecenoyl-CoA; omega-Hydroxy fatty acid; (R)-3-Hydroxybutanoyl-CoA; alpha-Hydroxy fatty acid; (S)-3-Hydroxyhexadecanoyl-CoA; 3-Oxopalmitoyl-CoA; (S)-3-Hydroxytetradecanoyl-CoA; 3-Oxotetradecanoyl-CoA; (S)-3-Hydroxydodecanoyl-CoA; 3-Oxododecanoyl-CoA; (S)-Hydroxydecanoyl-CoA; 3-Oxodecanoyl-CoA; (S)-3-Hydroxyoctanoyl-CoA; 3-Oxooctanoyl-CoA; (S)-Hydroxyhexanoyl-CoA; 3-Oxohexanoyl-CoA; Hexanoyl-CoA; trans-Hex-2-enoyl-CoA; trans-Hexadec-2-enoyl-CoA; trans-Tetradec-2-enoyl-CoA; Decanoyl-CoA; trans-Dec-2-enoyl-CoA; trans-Oct-2-enoyl-CoA; trans,cis-Lauro-2,6-dienoyl-CoA; cis,cis-3,6-Dodecadienoyl-CoA; Long-chain acyl-[acyl-carrier protein]

This pathway is Fatty acid degradation - Acidovorax ebreus.
KEGG pathway dia00071
Class: Metabolism > Lipid metabolism

Modules complete in this genome:
  beta-Oxidation, acyl-CoA synthesis (M00086)
  beta-Oxidation (M00087)

Related pathways:
  Citrate cycle (TCA cycle); Fatty acid biosynthesis; Glycerolipid metabolism; Glyoxylate and dicarboxylate metabolism; Butanoate metabolism
